D-ribose degradation in Segetibacter aerophilus

Class: Carbohydrate metabolism. Proteins placed by automatic annotation (unreviewed entries).

Sub-pathway: D-ribose 5-phosphate from beta-D-ribopyranose
Step 2 of 2: ribokinase (EC 2.7.1.15). Genes: rbsK (SAE01_27440, A0A512BE57)
  D-ribose + ATP = D-ribose 5-phosphate + ADP + H(+) [RHEA:13697]
